A KEGG organism pathway
Organism: Brevibacillus ruminantium (Prokaryotes > Bacteria > Bacilli > Brevibacillus)
The steps and any description are KEGG's general ones. This genome's genes are matched to them by orthology.

## Reactions
- L-Methionine => S-Adenosyl-L-methionine. Orthophosphate + Diphosphate + S-Adenosyl-L-methionine <=> ATP + L-Methionine + H2O (R00177, EC 2.5.1.6). Catalysed by S-adenosylmethionine synthetase: metK (NDK47_25070).
- 3-Dehydroshikimate => 3,5-Dehydroshikimate. 3-Dehydroshikimate + NADP+ <=> 3,5-Dehydroshikimate + NADPH + H+ (R12885, EC 1.1.1.25). Catalysed by shikimate dehydrogenase: NDK47_17350.

The pathway described above: Biosynthesis of various plant secondary metabolites - Brevibacillus ruminantium
KEGG pathway brum00999
Class: Metabolism > Biosynthesis of other secondary metabolites
